# Acetate Metabolism (PW361212)

Organism: Providencia stuartii ATCC 25827
Category: Metabolic
Propagated by homology from PW002090

## Description
The acetate biosynthesis starts with acetyl-CoA reacting with phosphate through a phosphate acetyltransferase resulting in the release of a coenzyme A and an acetyl phosphate. The latter compound in turn reacts with ADP through an acetate kinase resulting in the release of an ATP and an acetate. The acetate reacts with ATP and coenzyme A through an acetyl-CoA synthase resulting in the release of a diphosphate, an AMP and an acetyl-CoA. Acetyl-CoA can be biosynthesized by acetoacetate reacting with an acetyl-CoA through an acetoacetyl-CoA transferase resulting in the release of an acetate and an acetoacetyl-CoA. The acetoacetyl-CoA reacts with an acetyl-CoA acetyltransferase resulting in the release of an coenzyme A and 2 acetyl-CoA

## Compounds and other labels in the diagram
3-Oxoadipyl-CoA; Acetic acid; Acetoacetic acid; Acetoacetyl-CoA; Acetyl-CoA; Acetylphosphate; Adenosine diphosphate; Adenosine monophosphate; Adenosine triphosphate; Coenzyme A; Magnesium; Phosphate; Pyrophosphate